UDP-alpha-D-xylose biosynthesis in Streptomonospora salina

Class: Nucleotide-sugar biosynthesis. Proteins placed by automatic annotation (unreviewed entries).

Other members. Genes: HNR25_002731 (A0A841EEX7)
